One subsystem of AGORA2 Bacillus halotolerans RRC 101, a genome-scale metabolic model of Bacillus halotolerans RRC 101, version 2.01: 6 reactions and 12 genes.

1. CDP-3,6-dideoxy-D-glucose 2-epimerase
   CDP-3,6-dideoxy-D-glucose ⇌ CDP-3,6-dideoxy-D-mannose  (cytosol)
   Genes: L236_RS0117985 or WP_024123045.1

2. ADP:glucose-1-phosphate adenylyltransferase
   ADP + D-Glucose 1-phosphate + proton ⇌ ADP alpha-D-glucoside(2-) + hydrogenphosphate  (cytosol)
   Genes: WP_049809919.1 or WP_024121349.1

3. Glucose-1-Phosphate Thymidylyltransferase, EC 2.7.7.24
   dTTP + D-Glucose 1-phosphate + proton → dTDP-glucose(2-) + Diphosphate  (cytosol)
   Genes: L236_RS0119205

4. DTDPglucose 4, 6-Dehydratase, EC 4.2.1.46
   dTDP-glucose(2-) → dTDP-4-dehydro-6-deoxy-alpha-D-glucose(2-) + Water  (cytosol)
   Genes: WP_024123258.1 or L236_RS0119200 or L236_RS0117100

5. ADP:D-ribose-5-phosphate adenylyltransferase
   ADP + proton + alpha-D-Ribose 5-phosphate ⇌ ADPribose + hydrogenphosphate  (cytosol)
   Genes: L236_RS0118045 or WP_024123054.1

6. ATP:D-ribose-5-phosphate 1-phosphotransferase
   ATP + alpha-D-Ribose 5-phosphate ⇌ ADP + proton + D-Ribose 1,5-bisphosphate  (cytosol)
   Genes: L236_RS0118780 or WP_024123184.1

Genes: L236_RS0117985, WP_024123045.1, WP_049809919.1, WP_024121349.1, L236_RS0119205, L236_RS0118045, WP_024123054.1, L236_RS0118780, WP_024123184.1, WP_024123258.1, L236_RS0119200, L236_RS0117100

Subsystem: Nucleotide sugar metabolism